Ubiquinone and other terpenoid-quinone biosynthesis - Pseudomonas glycinae
KEGG pathway pgy00130
Organism: Pseudomonas glycinae (Prokaryotes > Bacteria > other Gammaproteobacteria > Pseudomonas)
Projected from a reference pathway through KEGG orthologs, so not all of it need apply to this organism.
Class: Metabolism > Metabolism of cofactors and vitamins

Ubiquinone (UQ), also called coenzyme Q, and plastoquinone (PQ) are electron carriers in oxidative phosphorylation and photosynthesis, respectively. The quinoid nucleus of ubiquinone is derived from the shikimate pathway; 4-hydroxybenzoate is directly formed from chorismate in bacteria, while it can be formed from either chorismate or tyrosine in yeast. The following biosynthesis of terpenoid moiety involves reactions of prenylation, decarboxylation, and three hydroxylations alternating with three methylations. The order of these reactions are somewhat different between bacteria and yeast. Phylloquinone (vitamin K1), menaquinone (vitamin K2), and tocopherol (vitamin E) are fat-soluble vitamins. Phylloquinone is a compound present in all photosynthetic plants serving as a cofactor for photosystem I-mediated electron transport. Menaquinone is an obligatory component of the electron-transfer pathway in bacteria.

Ubiquinone biosynthesis, prokaryotes, chorismate (+ polyprenyl-PP) => ubiquinol (module M00117, complete in this genome):
1. Chorismate <=> 4-Hydroxybenzoate. 4-Hydroxybenzoate + Pyruvate <=> Chorismate (R01302, EC 4.1.3.40). Catalysed by chorismate lyase: AWU82_06960.
2. 4-Hydroxybenzoate + all-trans-Polyprenyl diphosphate => 4-Hydroxy-3-polyprenylbenzoate. all-trans-Polyprenyl diphosphate + 4-Hydroxybenzoate <=> 4-Hydroxy-3-polyprenylbenzoate + Diphosphate (R05000, EC 2.5.1.39). Catalysed by 4-hydroxybenzoate polyprenyltransferase: ubiA (AWU82_06955).
3. 4-Hydroxy-3-polyprenylbenzoate => 2-Polyprenylphenol. 2-Polyprenylphenol + CO2 <=> 4-Hydroxy-3-polyprenylbenzoate (R04985, EC 4.1.1.98). Catalysed by 4-hydroxy-3-polyprenylbenzoate decarboxylase: AWU82_07600; flavin prenyltransferase: AWU82_15645, AWU82_17065.
4. 2-Polyprenylphenol => 2-Polyprenyl-6-hydroxyphenol. 2-Polyprenylphenol + NADPH + H+ + Oxygen <=> 2-Polyprenyl-6-hydroxyphenol + NADP+ + H2O (R08768, EC 1.14.13.240). Catalysed by 2-polyprenylphenol 6-hydroxylase: AWU82_07695.
5. 2-Polyprenyl-6-hydroxyphenol => 2-Polyprenyl-6-methoxyphenol. 2-Polyprenyl-6-hydroxyphenol + S-Adenosyl-L-methionine <=> 2-Polyprenyl-6-methoxyphenol + S-Adenosyl-L-homocysteine (R08769, EC 2.1.1.222). Catalysed by 2-polyprenyl-6-hydroxyphenyl methylase / 3-demethylubiquinone-9 3-methyltransferase: AWU82_24380.
6. 2-Polyprenyl-6-methoxyphenol => 2-Methoxy-6-all-trans-polyprenyl-1,4-benzoquinol. 2-Polyprenyl-6-methoxyphenol + Oxygen <=> 2-Methoxy-6-all-trans-polyprenyl-1,4-benzoquinol + H2O (R12658, EC 1.14.13.-). Catalysed by 2-octaprenyl-6-methoxyphenol hydroxylase: AWU82_07685.
7. 2-Methoxy-6-all-trans-polyprenyl-1,4-benzoquinol => 5-Methoxy-2-methyl-3-(all-trans-polyprenyl)benzene-1,4-diol. S-Adenosyl-L-methionine + 2-Methoxy-6-all-trans-polyprenyl-1,4-benzoquinol <=> S-Adenosyl-L-homocysteine + 5-Methoxy-2-methyl-3-(all-trans-polyprenyl)benzene-1,4-diol (R09737, EC 2.1.1.201). Catalysed by demethylmenaquinone methyltransferase / 2-methoxy-6-polyprenyl-1,4-benzoquinol methylase: AWU82_21780.
8. 5-Methoxy-2-methyl-3-(all-trans-polyprenyl)benzene-1,4-diol => 3-Demethylubiquinol. 5-Methoxy-2-methyl-3-(all-trans-polyprenyl)benzene-1,4-diol + Reduced acceptor + Oxygen <=> 3-Demethylubiquinol + Acceptor + H2O (R12067, EC 1.14.99.60). Catalysed by 3-demethoxyubiquinol 3-hydroxylase: AWU82_09335.
9. 3-Demethylubiquinol => Ubiquinol. S-Adenosyl-L-methionine + 3-Demethylubiquinol <=> S-Adenosyl-L-homocysteine + Ubiquinol (R12657, EC 2.1.1.64). Catalysed by 2-polyprenyl-6-hydroxyphenyl methylase / 3-demethylubiquinone-9 3-methyltransferase: AWU82_24380.

Further reactions:
1,4-Dihydroxy-2-naphthoyl-CoA => 1,4-Dihydroxy-2-naphthoate. 1,4-Dihydroxy-2-naphthoyl-CoA + H2O <=> 1,4-Dihydroxy-2-naphthoate + CoA (R07262, EC 3.1.2.28). Catalysed by 1,4-dihydroxy-2-naphthoyl-CoA hydrolase: AWU82_25010.
Demethylmenaquinol => Menaquinol. Demethylmenaquinol + S-Adenosyl-L-methionine <=> Menaquinol + S-Adenosyl-L-homocysteine (R09736, EC 2.1.1.163). Catalysed by demethylmenaquinone methyltransferase / 2-methoxy-6-polyprenyl-1,4-benzoquinol methylase: AWU82_21780.
Phylloquinone => Phylloquinol. Phylloquinone + NADH + H+ <=> Phylloquinol + NAD+ (R03816, EC 1.6.5.2). Catalysed by NAD(P)H dehydrogenase (quinone): AWU82_10145, AWU82_20255; NAD(P)H dehydrogenase (quinone): AWU82_02830, AWU82_25135.
Links 2-Polyprenyl-3-methyl-6-methoxy-1,4-benzoquinone and 2-Polyprenyl-3-methyl-5-hydroxy-6-methoxy-1,4-benzoquinone. 2-Polyprenyl-3-methyl-6-methoxy-1,4-benzoquinone + Reduced acceptor + Oxygen <=> 2-Polyprenyl-3-methyl-5-hydroxy-6-methoxy-1,4-benzoquinone + Acceptor + H2O (R08775, EC 1.14.13.-). Catalysed by 3-demethoxyubiquinol 3-hydroxylase: AWU82_09335.
Menaquinone => Menaquinol. Menaquinone + H+ + NADH <=> Menaquinol + NAD+ (R02964, EC 1.6.5.2). Catalysed by NAD(P)H dehydrogenase (quinone): AWU82_10145, AWU82_20255; NAD(P)H dehydrogenase (quinone): AWU82_02830, AWU82_25135.
3-(4-Hydroxyphenyl)pyruvate => Homogentisate. 3-(4-Hydroxyphenyl)pyruvate + Oxygen <=> Homogentisate + CO2 (R02521, EC 1.13.11.27). Catalysed by 4-hydroxyphenylpyruvate dioxygenase: hppD (AWU82_13045).
4-Hydroxybenzoyl-CoA => 4-Hydroxybenzoate. 4-Hydroxybenzoyl-CoA + H2O <=> 4-Hydroxybenzoate + CoA (R01301, EC 3.1.2.23). Catalysed by 4-hydroxybenzoyl-CoA thioesterase: ybgC (AWU82_26030).
2-Polyprenyl-6-methoxyphenol + Oxygen <=> 2-Polyprenyl-6-methoxy-1,4-benzoquinone + H2O (R08773, EC 1.14.13.-). Catalysed by 2-octaprenyl-6-methoxyphenol hydroxylase: AWU82_07685.
2-Polyprenyl-6-methoxy-1,4-benzoquinone + S-Adenosyl-L-methionine <=> 2-Polyprenyl-3-methyl-6-methoxy-1,4-benzoquinone + S-Adenosyl-L-homocysteine (R08774). Catalysed by demethylmenaquinone methyltransferase / 2-methoxy-6-polyprenyl-1,4-benzoquinol methylase: AWU82_21780.

Modules complete in this genome:
Ubiquinone biosynthesis, prokaryotes, chorismate (+ polyprenyl-PP) => ubiquinol (M00117)
